# Other glycan degradation - Microbulbifer agarilyticus
KEGG pathway maga00511
Organism: Microbulbifer agarilyticus (Prokaryotes > Bacteria > other Gammaproteobacteria > Microbulbifer)
Projected from a reference pathway through KEGG orthologs, so not all of it need apply to this organism.
Only part of this genome's gene assignments is listed here.
Class: Metabolism > Glycan biosynthesis and metabolism

## Genes
  Mag101_05945: threonine synthase [K01190; EC 3.2.1.23]
  Mag101_04975: hypothetical protein [K01201; EC 3.2.1.45]
  Mag101_12725: beta-hexosaminidase [K12373; EC 3.2.1.52]
